Regulon: Lj0g3v0320969 targets
Species: Lotus japonicus
Database: PlantRegMap
Method: promoter scan with the factor's binding motif, no further support

Genes with the motif in their promoter (788):
Lj0g3v0155129 Lj2g3v0635560 Lj0g3v0256289 Lj0g3v0016619 Lj2g3v0914270 Lj0g3v0265979 Lj3g3v2995790 Lj1g3v2035150 Lj4g3v1658750 Lj0g3v0251239 Lj1g3v4590700 Lj4g3v0473340 Lj1g3v1482900 Lj4g3v0200070 Lj4g3v1154210 Lj1g3v4139570 Lj6g3v1812120 Lj2g3v2088000 Lj1g3v4955080 Lj1g3v0682740 Lj5g3v2013670 Lj0g3v0044849 Lj2g3v0704880 Lj4g3v3002530 Lj3g3v2982850
Lj1g3v3641910 Lj1g3v3690000 Lj3g3v1339020 Lj4g3v1332820 Lj5g3v0616110 Lj5g3v0091580 Lj1g3v1183570 Lj3g3v0708090 Lj1g3v4579270 Lj2g3v0878900 Lj0g3v0165339 Lj0g3v0084689 Lj4g3v0598850 Lj0g3v0124789 Lj2g3v2843600 Lj0g3v0228879 Lj2g3v1988620 Lj4g3v2991200 Lj1g3v4753390 Lj5g3v1427730 Lj1g3v2312940 Lj0g3v0005699 Lj0g3v0170749 Lj0g3v0003839 Lj0g3v0256269
Lj4g3v1286210 Lj3g3v2466470 Lj4g3v3099600 Lj4g3v1604460 Lj2g3v2770090 Lj5g3v0747110 Lj2g3v1984710 Lj0g3v0176069 Lj1g3v1788290 Lj6g3v2274740 Lj4g3v0496800 Lj3g3v0828250 Lj5g3v0941930 Lj3g3v0566060 Lj0g3v0186849 Lj3g3v1061390 Lj0g3v0143999 Lj0g3v0178269 Lj1g3v1788040 Lj1g3v1991490 Lj1g3v0426780 Lj4g3v1399580 Lj0g3v0240129 Lj5g3v0962450 Lj0g3v0118429
Lj0g3v0067489 Lj0g3v0165539 Lj0g3v0157119 Lj6g3v1787820 Lj5g3v2152690 Lj1g3v1079530 Lj0g3v0186479 Lj6g3v1149690 Lj4g3v2580380 Lj3g3v1876270 Lj5g3v0931470 Lj1g3v0129830 Lj0g3v0288199 Lj0g3v0157169 Lj5g3v1003610 Lj0g3v0272469 Lj3g3v0744780 Lj2g3v0621430 Lj3g3v2531230 Lj6g3v1882460 Lj0g3v0005669 Lj0g3v0121759 Lj5g3v0391500 Lj6g3v1618190 Lj2g3v0914420
Lj3g3v0044310 Lj3g3v1855630 Lj0g3v0181999 Lj6g3v0528590 Lj4g3v0153860 Lj0g3v0045539 Lj3g3v1666000 Lj3g3v3376150 Lj3g3v3336220 Lj0g3v0151239 Lj0g3v0173739 Lj0g3v0234089 Lj1g3v2126150 Lj0g3v0077469 Lj0g3v0267199 Lj3g3v0965830 Lj0g3v0037799 Lj2g3v1496130 Lj3g3v3337390 Lj2g3v2256410 Lj0g3v0247619 Lj2g3v1068840 Lj1g3v3753750 Lj3g3v1652430 Lj1g3v4804060
Lj0g3v0193209 Lj1g3v0267440 Lj6g3v1721620 Lj5g3v0553290 Lj0g3v0111689 Lj0g3v0277449 Lj0g3v0021879 Lj6g3v0859020 Lj2g3v3337590 Lj5g3v0508180 Lj3g3v3500070 Lj4g3v0987800 Lj4g3v0631010 Lj0g3v0119039 Lj2g3v1079520 Lj5g3v0900760 Lj0g3v0279669 Lj1g3v4081850 Lj1g3v4447090 Lj0g3v0217709 Lj3g3v1541390 Lj0g3v0056459 Lj3g3v2661920 Lj1g3v4998410 Lj0g3v0263039
Lj0g3v0235099 Lj3g3v0669090 Lj1g3v3948220 Lj0g3v0004889 Lj0g3v0131589 Lj0g3v0032849 Lj0g3v0134399 Lj1g3v0725770 Lj2g3v2485710 Lj1g3v3767110 Lj0g3v0254449 Lj0g3v0087169 Lj0g3v0032409 Lj0g3v0137539 Lj1g3v2082110 Lj5g3v1497970 Lj4g3v1223750 Lj0g3v0200749 Lj2g3v1367130 Lj4g3v1215010 Lj4g3v1316180 Lj6g3v1088730 Lj3g3v2576120 Lj0g3v0224169 Lj1g3v0414840
Lj2g3v0287010 Lj5g3v0900770 Lj3g3v2661210 Lj3g3v0478000 Lj1g3v0249970 Lj5g3v0614520 Lj0g3v0086039 Lj6g3v1491440 Lj2g3v0635340 Lj4g3v0643910 Lj4g3v1154200 Lj1g3v0913340 Lj3g3v3360870 Lj6g3v2042990 Lj5g3v1004230 Lj3g3v3236700 Lj5g3v0586580 Lj0g3v0078699 Lj2g3v0932760 Lj5g3v1117140 Lj3g3v0819880 Lj4g3v2628780 Lj3g3v2809160 Lj0g3v0131379 Lj1g3v2035130
Lj2g3v2902480 Lj0g3v0050399 Lj0g3v0039879 Lj0g3v0002889 Lj2g3v1182820 Lj3g3v2996070 Lj4g3v1896030 Lj1g3v3053810 Lj0g3v0229399 Lj1g3v2765510 Lj2g3v2771210 Lj1g3v0765570 Lj1g3v1596970 Lj2g3v0435500 Lj3g3v0566050 Lj4g3v3014500 Lj3g3v2733940 Lj4g3v2962380 Lj4g3v1330070 Lj1g3v2582350 Lj0g3v0088079 Lj4g3v0937740 Lj0g3v0220479 Lj0g3v0095409 Lj3g3v2661910
Lj1g3v0129820 Lj0g3v0265999 Lj3g3v3639110 Lj6g3v2044440 Lj3g3v1865990 Lj4g3v0575460 Lj4g3v1880920 Lj0g3v0007069 Lj6g3v1931810 Lj0g3v0074799 Lj6g3v1914600 Lj4g3v2376130 Lj4g3v1559440 Lj3g3v1776240 Lj0g3v0219599 Lj1g3v4447000 Lj2g3v2470450 Lj5g3v1004180 Lj5g3v2292590 Lj0g3v0021009 Lj4g3v2990120 Lj0g3v0023379 Lj0g3v0156289 Lj4g3v0484290 Lj2g3v1155620
Lj0g3v0006869 Lj4g3v2214890 Lj0g3v0175999 Lj4g3v2016170 Lj0g3v0225239 Lj5g3v1314630 Lj0g3v0079619 Lj1g3v0982040 Lj0g3v0144209 Lj5g3v0196950 Lj0g3v0115739 Lj1g3v2095920 Lj1g3v4931360 Lj3g3v3510280 Lj2g3v2817750 Lj0g3v0166459 Lj0g3v0115539 Lj6g3v0926970 Lj2g3v1536330.2 Lj0g3v0153799 Lj1g3v1596980 Lj4g3v1108110 Lj3g3v0948500 Lj5g3v0769310 Lj2g3v0040420
Lj5g3v1015250 Lj3g3v3117640 Lj4g3v1330350 Lj0g3v0228229 Lj0g3v0003869 Lj1g3v4604390 Lj0g3v0047039 Lj0g3v0199449 Lj6g3v1211840 Lj2g3v1196540 Lj0g3v0122299 Lj1g3v3718120 Lj1g3v3023850 Lj0g3v0154559 Lj0g3v0287529 Lj0g3v0205969 Lj3g3v3639680 Lj5g3v1208210 Lj0g3v0010789 Lj3g3v1810490 Lj1g3v2941980 Lj0g3v0033849 Lj2g3v1707550 Lj0g3v0147439 Lj2g3v0205750
Lj3g3v2315500 Lj5g3v1190130 Lj1g3v1931410 Lj3g3v3087270 Lj0g3v0165429 Lj1g3v4697620 Lj4g3v2692400 Lj2g3v3337570 Lj0g3v0193409 Lj4g3v0486290 Lj0g3v0287629 Lj0g3v0161089 Lj2g3v2495730 Lj0g3v0263619 Lj6g3v2273260 Lj4g3v2881980 Lj1g3v1219080 Lj0g3v0179249 Lj2g3v0824730 Lj1g3v2610290 Lj0g3v0147189 Lj0g3v0256599 Lj2g3v1182640 Lj4g3v1388980 Lj1g3v1787770
Lj0g3v0032049 Lj0g3v0012869 Lj1g3v2941970 Lj0g3v0050379 Lj4g3v2578200 Lj0g3v0240379 Lj0g3v0180369 Lj2g3v2770080 Lj2g3v2088350 Lj5g3v1314620 Lj5g3v0471500 Lj0g3v0270139 Lj0g3v0283909 Lj3g3v1631740 Lj3g3v1776250 Lj0g3v0016199 Lj0g3v0285679 Lj4g3v3114550 Lj4g3v1037720 Lj3g3v2693120 Lj1g3v2416510 Lj2g3v1455090 Lj0g3v0239639 Lj6g3v1048900 Lj3g3v1855730
Lj5g3v1873030 Lj5g3v0196790 Lj0g3v0263629 Lj1g3v3458480 Lj4g3v0287320 Lj1g3v3918020 Lj5g3v1015730 Lj1g3v3053720 Lj0g3v0098579 Lj0g3v0283009 Lj4g3v1155570 Lj2g3v0921510 Lj3g3v0428500 Lj0g3v0038839 Lj0g3v0270129 Lj6g3v1088740 Lj3g3v0422690 Lj0g3v0136339 Lj0g3v0032839 Lj0g3v0083769 Lj1g3v1079740 Lj1g3v0948580 Lj0g3v0042059 Lj0g3v0282679 Lj4g3v0793250
Lj0g3v0190209 Lj0g3v0263139 Lj0g3v0285669 Lj6g3v1372000 Lj2g3v0146740 Lj6g3v1949680 Lj1g3v3358600 Lj2g3v1989060 Lj0g3v0235339 Lj4g3v0668330 Lj3g3v0668980 Lj6g3v1752920 Lj0g3v0195079 Lj0g3v0251609 Lj6g3v1949690 Lj0g3v0241639 Lj1g3v3218140 Lj5g3v2057430 Lj0g3v0119169 Lj2g3v3319430 Lj0g3v0237469 Lj3g3v1896460 Lj1g3v4979980 Lj0g3v0214409 Lj3g3v1770790
Lj5g3v2060620 Lj0g3v0228239 Lj3g3v3326030 Lj0g3v0193769 Lj5g3v1176860 Lj0g3v0272969 Lj1g3v0415460 Lj5g3v1014860 Lj6g3v1878780 Lj1g3v3974920 Lj4g3v1329280 Lj5g3v2179860 Lj0g3v0014369 Lj0g3v0226069 Lj2g3v2661490 Lj0g3v0156559 Lj3g3v0965420 Lj0g3v0147559 Lj5g3v1777190 Lj0g3v0224659 Lj2g3v0635030 Lj0g3v0193699 Lj4g3v0472860 Lj2g3v1695370 Lj1g3v1527630
Lj6g3v1088720 Lj0g3v0151579 Lj2g3v2485570 Lj6g3v1104980 Lj6g3v0227430 Lj3g3v1788850 Lj0g3v0193389 Lj4g3v2785680 Lj5g3v2111970 Lj0g3v0196079 Lj2g3v0371770 Lj0g3v0249189 Lj0g3v0157949 Lj5g3v0529250 Lj6g3v1878800 Lj3g3v0597300 Lj3g3v3639350 Lj1g3v2416520 Lj0g3v0238639 Lj1g3v1079510 Lj6g3v2006650 Lj4g3v0335750 Lj6g3v0920010 Lj0g3v0149999 Lj3g3v0681400
Lj2g3v0040540 Lj2g3v0690140 Lj1g3v4694310 Lj0g3v0067139 Lj0g3v0134329 Lj0g3v0157469 Lj0g3v0041349 Lj0g3v0134319 Lj2g3v1451850 Lj0g3v0131479 Lj4g3v0575470 Lj4g3v0445460 Lj0g3v0090639 Lj4g3v3014300 Lj2g3v0632720 Lj0g3v0002919 Lj0g3v0133819 Lj0g3v0182159 Lj2g3v1758500 Lj4g3v1329430 Lj5g3v0878430 Lj0g3v0109769 Lj1g3v2012960 Lj1g3v0426500 Lj2g3v1561960
Lj1g3v0244680 Lj2g3v1414910 Lj0g3v0150859 Lj0g3v0018949 Lj0g3v0244699 Lj0g3v0237589 Lj1g3v4103600 Lj6g3v1983320 Lj0g3v0017199 Lj1g3v4446780 Lj2g3v2904880 Lj3g3v0043080 Lj1g3v0415400 Lj3g3v3087260 Lj1g3v0318460 Lj0g3v0061179 Lj0g3v0288719 Lj6g3v0925840 Lj1g3v2416500 Lj1g3v4996170 Lj3g3v1631760 Lj1g3v2842390 Lj0g3v0049839 Lj4g3v2314740 Lj1g3v2183110
Lj1g3v2582330 Lj0g3v0275589 Lj3g3v3033270 Lj0g3v0172679 Lj2g3v0044900 Lj5g3v0540000 Lj2g3v0345050 Lj4g3v1535160 Lj1g3v4480280 Lj0g3v0138439 Lj2g3v2125710 Lj4g3v2134990 Lj4g3v0709680 Lj0g3v0020659 Lj0g3v0211579 Lj0g3v0143849 Lj0g3v0013119 Lj0g3v0264179 Lj4g3v2468340 Lj6g3v2045730 Lj4g3v1107490 Lj0g3v0049079 Lj1g3v1638740 Lj1g3v1479440 Lj2g3v0561240
Lj1g3v4081890 Lj0g3v0240139 Lj0g3v0039529 Lj0g3v0066079 Lj4g3v1880790 Lj5g3v1999150 Lj0g3v0168059 Lj4g3v0768490 Lj0g3v0124679 Lj2g3v2002690 Lj1g3v4917510 Lj0g3v0022709 Lj0g3v0011489 Lj2g3v1695350 Lj3g3v0824680 Lj3g3v3638980 Lj4g3v0758130 Lj1g3v1181950 Lj1g3v2063270 Lj6g3v0028820 Lj3g3v0681530 Lj3g3v0397270 Lj0g3v0219209 Lj1g3v1079520 Lj4g3v0341030
Lj2g3v1368240 Lj0g3v0215979 Lj3g3v2517790 Lj0g3v0119179 Lj0g3v0122729 Lj0g3v0193179 Lj4g3v1512530 Lj5g3v2298060 Lj0g3v0116039 Lj3g3v2316660 Lj1g3v0052090 Lj2g3v2001680 Lj3g3v3376160 Lj0g3v0002149 Lj6g3v0040230 Lj0g3v0080119 Lj6g3v0002300 Lj2g3v0088970 Lj0g3v0033419 Lj4g3v2405400 Lj2g3v2125700 Lj3g3v2746120 Lj2g3v1242280 Lj1g3v4955400 Lj4g3v2139780
Lj1g3v0410060 Lj3g3v2168430 Lj5g3v1498150 Lj4g3v1330550 Lj6g3v1883510 Lj1g3v1930280 Lj0g3v0265519 Lj3g3v2661170 Lj1g3v4590870 Lj3g3v2661930 Lj0g3v0154439 Lj5g3v2260730 Lj3g3v2427430 Lj0g3v0252269 Lj1g3v0465680 Lj1g3v0775660 Lj4g3v2990110 Lj3g3v3599410 Lj6g3v1952810 Lj5g3v1772520 Lj2g3v0932880 Lj0g3v0159789 Lj5g3v0080930 Lj4g3v1440900 Lj1g3v0464530
Lj4g3v2024020 Lj0g3v0274989 Lj0g3v0034039 Lj6g3v2006500 Lj6g3v1692680 Lj1g3v4724820 Lj0g3v0007719 Lj5g3v2013680 Lj4g3v2267650 Lj0g3v0013109 Lj2g3v1155610 Lj1g3v3767200 Lj2g3v1890880 Lj0g3v0044869 Lj0g3v0200209 Lj3g3v0681410 Lj2g3v1455420 Lj0g3v0014299 Lj1g3v1147560 Lj5g3v0243320 Lj1g3v0725760 Lj0g3v0203539 Lj0g3v0265379 Lj5g3v1875190 Lj4g3v0793260
Lj1g3v0426480 Lj1g3v0652020 Lj1g3v4515920 Lj0g3v0282399 Lj3g3v2660970 Lj3g3v1062570 Lj0g3v0258059 Lj1g3v1651340 Lj0g3v0071429 Lj0g3v0094339 Lj2g3v1670890 Lj3g3v2768240 Lj1g3v0651910 Lj3g3v0324600 Lj3g3v0614840 Lj4g3v2539210 Lj3g3v2340990 Lj3g3v2809170 Lj0g3v0262459 Lj0g3v0143119 Lj1g3v0604810 Lj0g3v0034029 Lj1g3v2036380 Lj1g3v2183130 Lj4g3v0109400
Lj0g3v0075589 Lj0g3v0252589 Lj0g3v0263609 Lj0g3v0244509 Lj1g3v1091240 Lj1g3v4898020 Lj0g3v0170739 Lj0g3v0125269 Lj2g3v1455450 Lj0g3v0138189 Lj5g3v0875930 Lj2g3v1277380 Lj1g3v1650230 Lj0g3v0198879 Lj0g3v0152969 Lj1g3v4957810 Lj0g3v0044879 Lj1g3v5034500 Lj0g3v0263589 Lj6g3v2043000 Lj2g3v2902470 Lj3g3v0744770 Lj2g3v0041590 Lj0g3v0114819 Lj1g3v1584690
Lj5g3v2152700 Lj0g3v0121749 Lj4g3v0166100 Lj0g3v0121789 Lj4g3v0654850 Lj0g3v0179209 Lj2g3v1182830 Lj1g3v0426770 Lj0g3v0098049 Lj6g3v1078340 Lj0g3v0113949 Lj0g3v0177239 Lj4g3v0188690 Lj6g3v1116220 Lj4g3v2728280 Lj0g3v0230199 Lj0g3v0014989 Lj0g3v0020159 Lj6g3v1116110 Lj1g3v3580420 Lj2g3v1695360 Lj0g3v0012419 Lj4g3v2604060 Lj3g3v3375730 Lj1g3v0972000
Lj6g3v0524100 Lj3g3v3752220 Lj3g3v2807870 Lj3g3v2708770 Lj3g3v3736600 Lj0g3v0186919 Lj2g3v0604160 Lj0g3v0081119 Lj0g3v0147409 Lj0g3v0178099 Lj0g3v0078559 Lj0g3v0067899 Lj2g3v3224440 Lj2g3v1436960 Lj3g3v2910770 Lj2g3v0621280 Lj3g3v0669000 Lj4g3v0575480 Lj4g3v1108130 Lj1g3v0589930 Lj2g3v0916140 Lj0g3v0191359 Lj0g3v0132519 Lj0g3v0034449 Lj3g3v2517780
Lj2g3v0040570 Lj3g3v1876130 Lj0g3v0180799 Lj0g3v0018299 Lj0g3v0058719 Lj4g3v0633630 Lj5g3v1697640 Lj2g3v1014460 Lj4g3v1335520 Lj3g3v2661160 Lj6g3v0110760 Lj4g3v0320510 Lj4g3v1388330 Lj2g3v1338880 Lj1g3v4669300 Lj3g3v0681520 Lj0g3v0100129 Lj1g3v2446020 Lj1g3v4753210 Lj1g3v4979990 Lj0g3v0038049 Lj5g3v1129530 Lj4g3v1316290 Lj2g3v1455440 Lj3g3v2315550
Lj1g3v0983060 Lj4g3v2628810 Lj1g3v0579670 Lj0g3v0186899 Lj4g3v2092570 Lj2g3v3339040 Lj0g3v0284689 Lj0g3v0023489 Lj4g3v2604070 Lj1g3v3646420 Lj5g3v2112240 Lj3g3v3737680 Lj4g3v0575490 Lj3g3v2661180 Lj0g3v0240149 Lj0g3v0032039 Lj4g3v2215400 Lj0g3v0153889 Lj0g3v0212549 Lj0g3v0148289 Lj3g3v2691730 Lj0g3v0064979 Lj2g3v1968390 Lj0g3v0211819 Lj0g3v0044889
Lj6g3v1966590 Lj0g3v0088529 Lj2g3v1988880 Lj6g3v1878790 Lj0g3v0250569 Lj4g3v1329650 Lj2g3v1337690 Lj1g3v4580630 Lj4g3v1330140 Lj4g3v0109490 Lj6g3v1093410 Lj0g3v0093099 Lj0g3v0228869
